Siroheme biosynthesis in Salinisphaera hydrothermalis C41B8

Class: Porphyrin-containing compound metabolism. Proteins placed by automatic annotation (unreviewed entries).

Sub-pathway: precorrin-2 from uroporphyrinogen III
Step 1 of 1: uroporphyrinogen-III C-methyltransferase (EC 2.1.1.107); precorrin-2 dehydrogenase (EC 1.3.1.76); sirohydrochlorin ferrochelatase (EC 4.99.1.4). Genes: cysG (C41B8_01857, A0A084IQ51)
  uroporphyrinogen III + 2 S-adenosyl-L-methionine = precorrin-2 + 2 S-adenosyl-L-homocysteine + H(+) [RHEA:32459]
  precorrin-2 + NAD(+) = sirohydrochlorin + NADH + 2 H(+) [RHEA:15613]
  siroheme + 2 H(+) = sirohydrochlorin + Fe(2+) [RHEA:24360]
